A KEGG organism pathway
Organism: Bacillus sp. Y1 (Prokaryotes > Bacteria > Bacilli > Bacillus)
Projected from a reference pathway through KEGG orthologs, so not all of it need apply to this organism.

## Genes
  cysE (DOE78_00595): serine O-acetyltransferase [K00640; EC 2.3.1.30]

Name of this pathway: Exopolysaccharide biosynthesis - Bacillus sp. Y1
KEGG pathway bacq00543
Class: Metabolism > Glycan biosynthesis and metabolism

Extracellular polysaccharides or exopolysaccharides (EPS) are diverse macromolecules synthesized by microorganisms and secreted into the surrounding environment. Major parts of biofilms for bacterial communities are formed by exopolysaccharides, such as colonic acid, alginate, Psl polysaccharide, poly-N-acetyl-glucosamine and vibrio polysaccharide. Other examples of EPSs include amylovoran and stewartan in plant-pathogenic bacteria, as well as industrially used xanthan.
